EMBL GEMs Microbacterium barkeri 2011 R4: Threonine and Lysine Metabolism
Organism: Microbacterium barkeri 2011 R4
12 reactions and 15 genes.
The model file names no subsystems; reactions are grouped by the subsystem or pathway that their identifiers have in BiGG, VMH, KEGG or MetaCyc, so a group may be only a fragment of its pathway.

reaction | equation | compartment | EC | gene rule | PMID
ASPK: Aspartate kinase | L-Aspartate + ATP <-> 4-Phospho-L-aspartate + ADP | cytosol | 2.7.2.4 | WP_026049624.1 | -
ASAD: Aspartate-semialdehyde dehydrogenase | L-Aspartate 4-semialdehyde + NADP+ + Phosphate <-> 4-Phospho-L-aspartate + H+ + NADPH | cytosol | 1.2.1.11 | WP_017201466.1 | -
HSDy: Homoserine dehydrogenase (NADPH) | L-Homoserine + NADP+ <-> L-Aspartate 4-semialdehyde + H+ + NADPH | cytosol | 1.1.1.3 | WP_017203147.1 | -
DHDPS: Dihydrodipicolinate synthase | L-Aspartate 4-semialdehyde + Pyruvate -> 2,3-Dihydrodipicolinate + H+ + 2 H2O | cytosol | - | WP_017203497.1 or WP_017204402.1 | -
DHDPRy: Dihydrodipicolinate reductase (NADPH) | 2,3-Dihydrodipicolinate + H+ + NADPH -> NADP+ + 2,3,4,5-Tetrahydrodipicolinate | cytosol | 1.3.1.26 | WP_017204393.1 | -
THDPS: Tetrahydrodipicolinate succinylase | H2O + Succinyl-CoA + 2,3,4,5-Tetrahydrodipicolinate -> CoA + N-Succinyl-2-L-amino-6-oxoheptanedioate | cytosol | 2.3.1.117 | WP_017201665.1 or WP_017203326.1 | -
SDPTA: Succinyldiaminopimelate transaminase | 2-Oxoglutarate + N-Succinyl-LL-2,6-diaminoheptanedioate <-> L-Glutamate + N-Succinyl-2-L-amino-6-oxoheptanedioate | cytosol | 2.6.1.17 | WP_017203294.1 or WP_017203329.1 | -
HSK: Homoserine kinase | ATP + L-Homoserine -> ADP + H+ + O-Phospho-L-homoserine | cytosol | 2.7.1.39 | WP_026049851.1 | -
THRS: Threonine synthase | H2O + O-Phospho-L-homoserine -> Phosphate + L-Threonine | cytosol | 4.2.3.1 | WP_017204578.1 | -
SDPDS: Succinyl-diaminopimelate desuccinylase | H2O + N-Succinyl-LL-2,6-diaminoheptanedioate -> LL-2,6-Diaminoheptanedioate + Succinate | cytosol | 3.5.1.18 | WP_017202087.1 or WP_017203325.1 | -
DAPE: Diaminopimelate epimerase | LL-2,6-Diaminoheptanedioate <-> Meso-2,6-Diaminoheptanedioate | cytosol | 5.1.1.7 | - | -
DAPDC: Diaminopimelate decarboxylase | Meso-2,6-Diaminoheptanedioate + H+ -> CO2 + L-Lysine | cytosol | 4.1.1.20 | WP_017203148.1 | -

Genes: WP_017201466.1, WP_026049624.1, WP_017203148.1, WP_017204393.1, WP_017203497.1, WP_017204402.1, WP_017203147.1, WP_026049851.1, WP_017202087.1, WP_017203325.1, WP_017203294.1, WP_017203329.1, WP_017201665.1, WP_017203326.1, WP_017204578.1